9305 (GEMsforTrophicLevels): Thiamine metabolism
Organism: Sarcophilus harrisii
7 reactions and 6 genes.

- H2O + thiamin-PP -> H+ + Pi + thiamin-P in the mitochondria. HMR_8744, encoded by NTPCR.
- ATP + thiamin -> AMP + H+ + thiamin-PP in the cytosol. HMR_4204 (EC 2.7.6.2), encoded by TPK1.
- ATP + thiamin-PP -> ADP + thiamin-PPP in the cytosol. HMR_4206 (EC 2.7.6.2), encoded by TPK1.
- H2O + thiamin-PPP -> H+ + Pi + thiamin-PP in the cytosol. HMR_4207 (EC 3.6.1.28), encoded by THTPA.
- H2O + thiamin-PP -> H+ + Pi + thiamin-P in the cytosol. HMR_4208 (EC 3.6.1.15), encoded by NTPCR.
- H2O + thiamin-P -> Pi + thiamin in the cytosol. HMR_8748, no gene assigned.
- H+ + pyruvate + thiamin-PP -> 2-(alpha-hydroxyethyl)thiamine-diphosphate + CO2 in the cytosol. HMR_8746 (EC 1.2.4.1), encoded by (LOC100927518 or PDHA1) and PDHB.